MapMan bin: Redox homeostasis > glutathione-based redox regulation > glutathione S-transferase activities > class theta glutathione S-transferase
Species: Solanum tuberosum
Database: MapMan bin assignment (PLAZA 5.0)
Identifier: 10.3.3.2
Parent bin: Redox homeostasis > glutathione-based redox regulation > glutathione S-transferase activities

Genes assigned to this bin (1):
- LOC102599650 (glutathione S-transferase T1-like)
